L-methionine biosynthesis via de novo pathway in Microvirga thermotolerans

Class: Amino-acid biosynthesis. Proteins placed by automatic annotation (unreviewed entries).

Sub-pathway: L-homocysteine from O-succinyl-L-homoserine
Step 1 of 1. Genes: metZ (GDR74_04300, A0A5P9JTR2)
  O-succinyl-L-homoserine + hydrogen sulfide = L-homocysteine + succinate [RHEA:27826]

Sub-pathway: L-homoserine from L-aspartate
Step 1 of 3: aspartate kinase (EC 2.7.2.4). Genes: GDR74_17175 (A0A5P9K278)
  L-aspartate + ATP = 4-phospho-L-aspartate + ADP [RHEA:23776]
Step 2 of 3: aspartate-semialdehyde dehydrogenase (EC 1.2.1.11). Genes: asd (GDR74_01805, A0A5P9JQL4)
  L-aspartate 4-semialdehyde + phosphate + NADP(+) = 4-phospho-L-aspartate + NADPH + H(+) [RHEA:24284]

Sub-pathway: L-methionine from L-homocysteine (MetH route)
Step 1 of 1: methionine synthase (EC 2.1.1.13). Genes: metH (GDR74_13455, A0A5P9K376)
  (6S)-5-methyl-5,6,7,8-tetrahydrofolate + L-homocysteine = (6S)-5,6,7,8-tetrahydrofolate + L-methionine [RHEA:11172]

Sub-pathway: O-acetyl-L-homoserine from L-homoserine
Step 1 of 1: homoserine O-acetyltransferase (EC 2.3.1.31). Genes: metXA (GDR74_17335, A0A5P9JZY8)
  L-homoserine + acetyl-CoA = O-acetyl-L-homoserine + CoA [RHEA:13701]

Not placed at a step:
Other members. Genes: GDR74_09960 (A0A5P9JZ38)
